Organism: Tarenaya hassleriana
Source: MapMan bin assignment (PLAZA 5.0)

Genes assigned to this bin (2):
- THA.LOC104803027
- THA.LOC104822268

MapMan bin: Protein translocation > chloroplast > thylakoid membrane Sec1 translocation system > component SecE1
Identifier: 23.1.5.3
Parent bin: Protein translocation > chloroplast > thylakoid membrane Sec1 translocation system
